One subsystem of EMBL GEMs Alteribacillus persepolensis DSM 21632, a genome-scale metabolic model of Alteribacillus persepolensis DSM 21632: 7 reactions and 6 genes.
The model file names no subsystems; reactions are grouped by the subsystem or pathway that their identifiers have in BiGG, VMH, KEGG or MetaCyc, so a group may be only a fragment of its pathway.

1. Benzoate 1,2-dioxygenase, EC 1.14.12.10
   H+ + Nicotinamide adenine dinucleotide - reduced + O2 + Benzoate => Nicotinamide adenine dinucleotide + Cis-1,2-Dihydroxycyclohexa-3,5-diene-1-carboxylate  (cytosol)

2. 1,2-dihydrodihydroxybenzoate dehydrogenase, EC 1.3.1.25
   Nicotinamide adenine dinucleotide + Cis-1,2-Dihydroxycyclohexa-3,5-diene-1-carboxylate => CO2 + Nicotinamide adenine dinucleotide - reduced + Catechol  (cytosol)
   Genes: WP_091273154.1

3. Catechol 1,2-dioxygenase;, EC 1.13.11.1
   O2 + Catechol => 2 H+ + Cis,cis-Muconate  (cytosol)
   Genes: WP_091270134.1 or WP_091276369.1

4. Muconate cycloisomerase, EC 5.5.1.1
   H+ + Cis,cis-Muconate <=> Mucolactone  (cytosol)
   Genes: WP_091271797.1

5. Mucolactone isomerase, EC 5.3.3.4
   Mucolactone <=> 5-Oxo-4,5-dihydrofuran-2-acetate  (cytosol)

6. 3-oxoadipate enol-lactone hydrolase, EC 3.1.1.24
   H2O + 5-Oxo-4,5-dihydrofuran-2-acetate => H+ + 3-Oxoadipate  (cytosol)

7. 3-oxoadipate CoA-transferase, EC 2.8.3.6
   Succinyl-CoA + 3-Oxoadipate => 3-Oxoadipyl-CoA + Succinate  (cytosol)
   Genes: WP_091272839.1 and WP_091272840.1

Subsystem: Aromatic Compounds Degradation, B Ketoadipate pathway